Organism: Lachancea nothofagi CBS 11611. Proteins placed by automatic annotation (unreviewed entries).

Sub-pathway: protoheme from protoporphyrin-IX
Step 1 of 1: protoporphyrin ferrochelatase (EC 4.98.1.1). Genes: LANO_0C04632G (A0A1G4J7C5)
  heme b + 2 H(+) = protoporphyrin IX + Fe(2+) [RHEA:22584]

Pathway: protoheme biosynthesis (porphyrin-containing compound metabolism) in Lachancea nothofagi CBS 11611.
